SYTL4: predicted functional interactions
Reactome functional interaction network. Organism: Homo sapiens.

SYTL4 has a predicted functional interaction (classifier score) with RAB27A (0.93), RAB27B (0.93), RAB3A (0.93), RAB8A (0.93), RPH3A (0.89), SYT7 (0.89).